Non-homologous end-joining - Pelagovum pacificum
KEGG pathway ppaf03450
Organism: Pelagovum pacificum (Prokaryotes > Bacteria > Alphaproteobacteria > Pelagovum)
Derived from the reference map by orthology, which does not show that the pathway is active here.
Class: Genetic Information Processing > Replication and repair

Nonhomologous end joining (NHEJ) eliminates DNA double-strand breaks (DSBs) by direct ligation. NHEJ involves binding of the KU heterodimer to double-stranded DNA ends, recruitment of DNA-PKcs (MRX complex in yeast), processing of ends, and recruitment of the DNA ligase IV (LIG4)-XRCC4 complex, which brings about ligation. A recent study shows that bacteria accomplish NHEJ using just two proteins (Ku and DNA ligase), whereas eukaryotes require many factors. NHEJ repairs DSBs at all stages of the cell cycle, bringing about the ligation of two DNA DSBs without the need for sequence homology, and so is error-prone.

Genes:
I8N54_04720: Ku protein [K10979]
ligD (I8N54_04725): DNA ligase D [K01971; EC 6.5.1.1]
